Organism: Delftia lacustris. Proteins placed by automatic annotation (unreviewed entries).

Sub-pathway: thiamine diphosphate from thiamine phosphate
Step 1 of 1: thiamine-phosphate kinase (EC 2.7.4.16). Genes: thiL (I6G47_21110, A0A1H3UGQ8)
  thiamine phosphate + ATP = thiamine diphosphate + ADP [RHEA:15913]

Not placed at a step:
Member: phosphomethylpyrimidine synthase (EC 4.1.99.17). Genes: thiC (I6G47_12660, A0A7T2YZE1)
  5-amino-1-(5-phospho-beta-D-ribosyl)imidazole + S-adenosyl-L-methionine = 4-amino-2-methyl-5-(phosphooxymethyl)pyrimidine + CO + 5'-deoxyadenosine + formate + L-methionine + 3 H(+) [RHEA:24840]
Member: thiazole synthase (EC 2.8.1.10). Genes: thiG (I6G47_07170, A0A7T3DFE8)
  [ThiS sulfur-carrier protein]-C-terminal-Gly-aminoethanethioate + 2-iminoacetate + 1-deoxy-D-xylulose 5-phosphate = [ThiS sulfur-carrier protein]-C-terminal Gly-Gly + 2-[(2R,5Z)-2-carboxy-4-methylthiazol-5(2H)-ylidene]ethyl phosphate + 2 H2O + H(+) [RHEA:26297]
Other members. Genes: I6G47_16810 (A0A1H3QG18), thiD (I6G47_08490, A0A7T2YW76), thiD (I6G47_07155, A0A7T3DFZ2)

Pathway: thiamine diphosphate biosynthesis (cofactor biosynthesis) in Delftia lacustris.
